A KEGG organism pathway
Organism: Dokdonia sp. 4H-3-7-5 (Prokaryotes > Bacteria > Bacteroidota > Dokdonia)
Projected from a reference pathway through KEGG orthologs, so not all of it need apply to this organism.

## Reactions
1-Acyl-sn-glycerol 3-phosphate => Phosphatidate. Phosphatidate + CoA <=> 1-Acyl-sn-glycerol 3-phosphate + Acyl-CoA (R02241, EC 2.3.1.51). Catalysed by 1-acyl-sn-glycerol-3-phosphate acyltransferase: Krodi_1075.
Glycerol => sn-Glycerol 3-phosphate. ATP + Glycerol <=> ADP + sn-Glycerol 3-phosphate (R00847, EC 2.7.1.30). Catalysed by glycerol kinase: Krodi_0582.
1,2-Diacyl-sn-glycerol => Phosphatidate. ATP + 1,2-Diacyl-sn-glycerol <=> ADP + Phosphatidate (R02240, EC 2.7.1.107). Catalysed by diacylglycerol kinase (ATP): Krodi_0206.
D-Glyceraldehyde <=> D-Glycerate. D-Glyceraldehyde + NAD+ + H2O <=> D-Glycerate + NADH + H+ (R01752, EC 1.2.1.3). Catalysed by aldehyde dehydrogenase (NAD+): Krodi_0337.
Glycerol <=> D-Glyceraldehyde. Glycerol + NADP+ <=> D-Glyceraldehyde + NADPH + H+ (R01041, EC 1.1.1.2). Catalysed by alcohol dehydrogenase (NADP+): Krodi_2709.

Name of this pathway: Glycerolipid metabolism - Dokdonia sp. 4H-3-7-5
KEGG pathway kdi00561
Class: Metabolism > Lipid metabolism
